(R)-pantothenate biosynthesis in Cristinia sonorae

Class: Cofactor biosynthesis. Proteins placed by automatic annotation (unreviewed entries).

Sub-pathway: (R)-pantoate from 3-methyl-2-oxobutanoate
Step 1 of 2: 3-methyl-2-oxobutanoate hydroxymethyltransferase (EC 2.1.2.11). Genes: BXZ70DRAFT_1076188 (A0A8K0UUU2)
  (6R)-5,10-methylene-5,6,7,8-tetrahydrofolate + 3-methyl-2-oxobutanoate + H2O = 2-dehydropantoate + (6S)-5,6,7,8-tetrahydrofolate [RHEA:11824]

Sub-pathway: (R)-pantothenate from (R)-pantoate and beta-alanine
Step 1 of 1: pantoate--beta-alanine ligase (AMP-forming) (EC 6.3.2.1). Genes: BXZ70DRAFT_950970 (A0A8K0UJQ9)
  (R)-pantoate + beta-alanine + ATP = (R)-pantothenate + AMP + diphosphate + H(+) [RHEA:10912]
